Signalling family: HCRT signalling
Organism: Danio rerio
Source: CellChatDB

Ligand -> receptor pairs (+ joins subunits):
- hcrt -> hcrtr2 (secreted signaling; KEGG: mmu04080)

Ligand-side genes: hcrt
Receptor genes: hcrtr2